Organism: Dioscorea dumetorum
Source: MapMan bin assignment (PLAZA 5.0)

Biosynthesis (198):
DDU002G0109, DDU002G0221, DDU002G0354, DDU002G0493, DDU006G0011, DDU008G0004, DDU033G0025, DDU049G0047, DDU049G0086, DDU049G0104, DDU049G0117, DDU049G0218, DDU049G0236, DDU049G0376, DDU049G0398, DDU049G0524, DDU053G0012, DDU059G0282, DDU066G0019, DDU072G0001, DDU077G0012, DDU077G0015, DDU082G0027, DDU090G0006, DDU102G0115,
DDU102G0214, DDU106G0006, DDU111G0013, DDU115G0036, DDU116G0019, DDU119G0003, DDU119G0009, DDU122G0002, DDU122G0009, DDU138G0015, DDU139G0003, DDU139G0009, DDU144G0004, DDU145G0011, DDU145G0050, DDU146G0007, DDU173G0001, DDU174G0028, DDU191G0002, DDU193G0009, DDU205G0010, DDU220G0002, DDU221G0018, DDU256G0301, DDU256G0719,
DDU258G0072, DDU272G0253, DDU272G0334, DDU272G0507, DDU273G0098, DDU273G0264, DDU274G0006, DDU274G0168, DDU274G0227, DDU274G0305, DDU274G0320, DDU275G0006, DDU292G0007, DDU302G0014, DDU314G0095, DDU314G0383, DDU323G0017, DDU323G0029, DDU353G0002, DDU358G0036, DDU359G0042, DDU360G0004, DDU374G0014, DDU376G0030, DDU394G0044,
DDU407G0257, DDU407G0454, DDU409G0035, DDU411G0008, DDU419G0006, DDU430G0029, DDU430G0085, DDU469G0027, DDU469G0037, DDU469G0189, DDU469G0256, DDU469G0284, DDU470G0024, DDU473G0122, DDU473G0123, DDU477G0192, DDU477G0295, DDU479G0047, DDU479G0094, DDU479G0153, DDU479G0183, DDU479G0260, DDU482G0094, DDU485G0006, DDU496G0006,
DDU500G0138, DDU500G0313, DDU506G0004, DDU506G0145, DDU506G0276, DDU509G0001, DDU509G0031, DDU509G0098, DDU509G0303, DDU511G0003, DDU512G0023, DDU512G0157, DDU512G0258, DDU512G0319, DDU512G0374, DDU521G0286, DDU524G0084, DDU524G0120, DDU524G0124, DDU524G0315, DDU531G0019, DDU539G0078, DDU543G0017, DDU550G0214, DDU550G0261,
DDU550G0487, DDU550G0530, DDU550G0632, DDU550G0829, DDU556G0097, DDU556G0569, DDU556G0596, DDU556G0667, DDU556G0782, DDU556G0930, DDU565G0108, DDU565G0112, DDU565G0124, DDU565G0173, DDU565G0326, DDU580G0009, DDU584G0019, DDU596G0014, DDU597G0003, DDU598G0002, DDU606G0050, DDU611G0020, DDU613G0131, DDU613G0272, DDU613G0324,
DDU613G0571, DDU613G0717, DDU616G0002, DDU637G0036, DDU637G0041, DDU643G0121, DDU680G0012, DDU681G0107, DDU689G0001, DDU689G0009, DDU689G0498, DDU693G0126, DDU693G0308, DDU693G0318, DDU693G0451, DDU693G0536, DDU709G0006, DDU725G0013, DDU732G0037, DDU734G0009, DDU739G0058, DDU739G0120, DDU739G0305, DDU739G0521, DDU743G0033,
DDU743G0225, DDU743G0232, DDU746G0013, DDU766G0003, DDU775G0069, DDU775G0104, DDU784G0034, DDU801G0031, DDU801G0127, DDU801G0333, DDU801G0434, DDU815G0035, DDU819G0010, DDU826G0021, DDU848G0024, DDU867G0001, DDU873G0004, DDU879G0163, DDU879G0277, DDU888G0095, DDU903G0017, DDU906G0006, DDU914G0092

Degradation (81):
DDU031G0009, DDU053G0012, DDU059G0141, DDU082G0015, DDU102G0214, DDU102G0272, DDU124G0016, DDU134G0010, DDU235G0016, DDU252G0015, DDU256G0224, DDU256G0576, DDU272G0213, DDU272G0216, DDU272G0315, DDU272G0322, DDU272G0394, DDU272G0423, DDU272G0510, DDU274G0279, DDU278G0002, DDU282G0001, DDU282G0004, DDU282G0005, DDU292G0022,
DDU305G0023, DDU314G0204, DDU319G0007, DDU341G0001, DDU407G0154, DDU407G0217, DDU407G0729, DDU436G0009, DDU440G0095, DDU440G0216, DDU469G0194, DDU477G0008, DDU479G0105, DDU479G0247, DDU509G0061, DDU521G0063, DDU521G0485, DDU528G0008, DDU550G0632, DDU556G0030, DDU556G0201, DDU556G0295, DDU565G0171, DDU565G0407, DDU579G0007,
DDU588G0019, DDU590G0002, DDU597G0002, DDU613G0269, DDU613G0307, DDU613G0561, DDU613G0614, DDU624G0038, DDU648G0010, DDU689G0014, DDU693G0256, DDU693G0329, DDU693G0474, DDU693G0575, DDU693G0805, DDU693G0823, DDU733G0017, DDU739G0056, DDU739G0258, DDU739G0280, DDU739G0463, DDU739G0479, DDU739G0561, DDU739G0565, DDU750G0001,
DDU775G0312, DDU784G0034, DDU790G0002, DDU800G0034, DDU800G0039, DDU801G0031

Racemization (3):
DDU524G0075, DDU407G0631, DDU434G0012

MapMan bin: Amino acid metabolism
Identifier: 4
Child terms with annotated genes: Amino acid metabolism > biosynthesis (198); Amino acid metabolism > degradation (81); Amino acid metabolism > amino acid racemization (3)
